One subsystem of EMBL GEMs Bartonella vinsonii subsp berkhoffii str Winnie, a genome-scale metabolic model of Bartonella vinsonii subsp berkhoffii str Winnie: 5 reactions and 3 genes.
The model file names no subsystems; reactions are grouped by the subsystem or pathway that their identifiers have in BiGG, VMH, KEGG or MetaCyc, so a group may be only a fragment of its pathway.

1. Hydroxymethylpyrimidine kinase (CTP)
   4-Amino-5-hydroxymethyl-2-methylpyrimidine + CTP → 4-Amino-2-methyl-5-phosphomethylpyrimidine + CDP + H+  (cytosol)
   Genes: WP_015398882.1

2. Hydroxymethylpyrimidine kinase (UTP)
   4-Amino-5-hydroxymethyl-2-methylpyrimidine + UTP → 4-Amino-2-methyl-5-phosphomethylpyrimidine + H+ + UDP  (cytosol)
   Genes: WP_015398882.1

3. Hydroxymethylpyrimidine kinase (GTP)
   4-Amino-5-hydroxymethyl-2-methylpyrimidine + GTP → 4-Amino-2-methyl-5-phosphomethylpyrimidine + GDP + H+  (cytosol)
   Genes: WP_015398882.1

4. 2C-methyl-D-erythritol 2,4 cyclodiphosphate dehydratase
   2-C-methyl-D-erythritol 2,4-cyclodiphosphate + H+ + Ferredoxin (reduced form 4:2) → 1-hydroxy-2-methyl-2-(E)-butenyl 4-diphosphate + H2O + Ferredoxin (oxidized form 4:2)  (cytosol)
   Genes: WP_010705814.1

5. Phosphopantothenate-cysteine ligase, EC 6.3.2.5
   D-4'-Phosphopantothenate + CTP + L-Cysteine → N-((R)-4-Phosphopantothenoyl)-L-cysteine + CDP + H+ + Phosphate  (cytosol)
   Genes: WP_015398680.1

Genes: WP_015398882.1, WP_010705814.1, WP_015398680.1

Subsystem: Vitamins and Cofactor Biosynthesis